Methionine biosynthesis in Wujia chipingensis NSJ-4

Genome GCF_014337155.1 (Clostridia); 7 of 10 orthologous groups present.

- ThrA, Homoserine dehydrogenase (COG0460; EC 1.1.1.3): H9Q76_RS01715 (WP_118734951.1, 403 aa)
  (1) L-homoserine + NAD(+) = L-aspartate 4-semialdehyde + NADH + H(+). (2) L-homoserine + NADP(+) = L-aspartate 4-semialdehyde + NADPH + H(+)
- MetA, Homoserine O-succinyltransferase (COG1897; EC 2.3.1.46): H9Q76_RS07155 (WP_021985416.1, 307 aa)
  L-homoserine + succinyl-CoA = O-succinyl-L-homoserine + CoA
- MET17, O-acetylhomoserine sulfhydrylase (COG2873; EC 2.5.1.49): H9Q76_RS03310 (WP_117781205.1, 437 aa), H9Q76_RS03840 (WP_249321690.1, 406 aa), H9Q76_RS04010 (WP_021984142.1, 423 aa)
  O-acetyl-L-homoserine + methanethiol = L-methionine + acetate + H(+)
- MetE, Methionine synthase II (cobalamin-independent) (COG0620; EC 2.1.1.14): H9Q76_RS07790 (WP_227573519.1, 375 aa)
  5-methyltetrahydropteroyltri-L-glutamate + L-homocysteine = tetrahydropteroyltri-L-glutamate + L-methionine
- MetH1, Methionine synthase I (cobalamin-dependent), methyltransferase domain (COG0646; EC 2.1.1.13): H9Q76_RS06355 (WP_249321854.1, 807 aa)
  (6S)-5-methyl-5,6,7,8-tetrahydrofolate + L-homocysteine = (6S)-5,6,7,8-tetrahydrofolate + L-methionine
- MetH2, Methionine synthase I, cobalamin-binding domain (COG1410; EC 2.1.1.13): H9Q76_RS06355 (WP_249321854.1, 807 aa)
  (6S)-5-methyl-5,6,7,8-tetrahydrofolate + L-homocysteine = (6S)-5,6,7,8-tetrahydrofolate + L-methionine
- MetK, S-adenosylmethionine synthetase (COG0192; EC 2.5.1.6): H9Q76_RS00735 (WP_117780862.1, 395 aa)
  L-methionine + ATP + H2O = S-adenosyl-L-methionine + phosphate + diphosphate
Not found in this genome: MetC (COG0626), MET2 (COG2021), MetK2 (COG1812)
